LPS lipid A biosynthesis in Candidatus Endolissoclinum faulkneri L2

Class: Bacterial outer membrane biogenesis. Proteins placed by automatic annotation (unreviewed entries).

Member: UDP-N-acetylglucosamine diphosphorylase (EC 2.7.7.23); glucosamine-1-phosphate N-acetyltransferase (EC 2.3.1.157). Genes: glmU (A1OE_142, K7ZC67)
  N-acetyl-alpha-D-glucosamine 1-phosphate + UTP + H(+) = UDP-N-acetyl-alpha-D-glucosamine + diphosphate [RHEA:13509]
  alpha-D-glucosamine 1-phosphate + acetyl-CoA = N-acetyl-alpha-D-glucosamine 1-phosphate + CoA + H(+) [RHEA:13725]
Member: UDP-3-O-(3-hydroxymyristoyl)glucosamine N-acyltransferase (EC 2.3.1.191). Genes: lpxD (A1OE_822, K7YND2)
  a UDP-3-O-[(3R)-3-hydroxyacyl]-alpha-D-glucosamine + a (3R)-hydroxyacyl-[ACP] = a UDP-2-N,3-O-bis[(3R)-3-hydroxyacyl]-alpha-D-glucosamine + holo-[ACP] + H(+) [RHEA:53836]
Member: lipid-A-disaccharide synthase (EC 2.4.1.182). Genes: lpxB (A1OE_826, K7ZCY9)
  a lipid X + a UDP-2-N,3-O-bis[(3R)-3-hydroxyacyl]-alpha-D-glucosamine = a lipid A disaccharide + UDP + H(+) [RHEA:67828]
